Organism: Elaeis guineensis
Source: MapMan bin assignment (PLAZA 5.0)

Genes assigned to this bin (4):
p5.00_sc00001_p0196, p5.00_sc00065_p0093, p5.00_sc00116_p0096, p5.00_sc00135_p0051

MapMan bin: Phytohormone action > brassinosteroid > perception and signal transduction > protein kinase (BIN2)
Identifier: 11.3.2.3
Parent bin: Phytohormone action > brassinosteroid > perception and signal transduction
